CMP-3-deoxy-D-manno-octulosonate biosynthesis

Organism: Brassica rapa ssp. Pekinensis
Source: ChinesecabbageCyc enzyme list, placed on PMN pathways by enzyme name (computationally predicted pathway/genome database)

Steps:
1. D-ribulose 5-phosphate => aldehydo-D-arabinose 5-phosphate (EC 5.3.1.13; DARAB5PISOM-RXN)
   enzyme: D-arabinose 5-phosphate isomerase, encoded by BRAA04G005670.3.5C, BRAA07G022560.3.5C
2. aldehydo-D-arabinose 5-phosphate <=> D-arabinofuranose 5-phosphate (RXN-16804; spontaneous)
3. D-arabinofuranose 5-phosphate + H2O + phosphoenolpyruvate => 3-deoxy-D-manno-octulosonate 8-phosphate + phosphate (EC 2.5.1.55; KDO-8PSYNTH-RXN)
   enzyme: 3-deoxy-D-manno-octulosonate 8-phosphate synthase, encoded by BRAA07G027180.3.5C, BRAA02G026200.3.5C
4. 3-deoxy-D-manno-octulosonate 8-phosphate + H2O => 3-deoxy-α-D-manno-2-octulosonate + phosphate (EC 3.1.3.45; KDO-8PPHOSPHAT-RXN)
   no enzyme is linked to this step in the database
5. 3-deoxy-α-D-manno-2-octulosonate + CTP => CMP-3-deoxy-β-D-manno-octulosonate + diphosphate (EC 2.7.7.38; CPM-KDOSYNTH-RXN)
   enzyme: 3-deoxy-manno-octulosonate cytidylyltransferase, encoded by BRAA04G013600.3.5C, BRAA05G017830.3.5C, BRAA08G001910.3.5C

Genes (7): BRAA04G005670.3.5C, BRAA07G022560.3.5C, BRAA07G027180.3.5C, BRAA02G026200.3.5C, BRAA04G013600.3.5C, BRAA05G017830.3.5C, BRAA08G001910.3.5C

Identifier: PWY-1269
Synonyms: CMP-Kdo biosynthesis I
Pathway class: CMP-3-deoxy-D-manno-octulosonate Biosynthesis
Linked pathways: CMP-3-deoxy-β-D-manno-octulosonate -> Kdo transfer to lipid IVA I
Evidence in the reference record: experimental

Summary (from the reference record of this pathway):
This pathway is almost identical to CMP-KDO biosynthesis II (from D-arabinose 5-phosphate), were it not for the first step (D-arabinose 5-phosphate ← D-ribulose 5-phosphate) which has not been shown to exist in plants yet. The existence of a potential arabinose 5-phosphate isomerase has however been postulated, and a gene sharing sequence homology with the E. coli gene (kdsD) encoding this enzyme has been brought forward [PMID 15070398].
